MapMan bin: External stimuli response > temperature > cold response > ICE-CBF cold acclimation transcriptional cascade
Species: Lonicera japonica
Database: MapMan bin assignment (PLAZA 5.0)
Identifier: 26.4.3.4
Parent bin: External stimuli response > temperature > cold response
Child terms with annotated genes: External stimuli response > temperature > cold response > ICE-CBF cold acclimation transcriptional cascade > transcription factor (ICE1/2) (2); External stimuli response > temperature > cold response > ICE-CBF cold acclimation transcriptional cascade > transcription factor (CBF/DREB1) (9)

External stimuli response > temperature > cold response > ICE-CBF cold acclimation transcriptional cascade > transcription factor (ICE1/2) (2):
Lj9A485T87 Lj5A88G61

External stimuli response > temperature > cold response > ICE-CBF cold acclimation transcriptional cascade > transcription factor (CBF/DREB1) (9):
Lj9P552T31 Lj2C196T5 Lj1C991T9 Lj1C991T7 Lj2C196T4 Lj8C30T13 Lj1C991G10 Lj8C30T1 Lj1P991T22
